Glycolate biosynthesis in Candidatus Reidiella endopervernicosa

Class: Organic acid metabolism. Proteins placed by automatic annotation (unreviewed entries).

Sub-pathway: glycolate from 2-phosphoglycolate
Step 1 of 1: phosphoglycolate phosphatase (EC 3.1.3.18). Genes: HUE57_18470 (A0A6N0I0N5)
  2-phosphoglycolate + H2O = glycolate + phosphate [RHEA:14369]
